Organism: Drosophila melanogaster

Inferred computationally, by protein orthology, from the curated human pathway; names of forms and residue numbers follow that pathway's proteins.

Steps (the source gives no order):

1. NaS2 co-transports sulphate and two sodium ions
Inputs: 2 Na+ [extracellular region] + SO4(2-) [extracellular region]
Outputs: 2 Na+ [cytosol] + SO4(2-) [cytosol]
Catalyst: Homologues of SLC13A4 [plasma membrane], sodium:sulfate symporter activity
Where:
  SO4(2-) = sulfate
  Homologues of SLC13A4 = any of CG32921-ORFB (CG33934)(1-626), Dmel\CG7309(1-626), Indy2 (Indy-2)(1-626), Indy(1-626)
Evidence (PubMed): 15607730, 10535998

2. NaS1 co-transports sulphate and a sodium ion
Inputs: Na+ [extracellular region] + SO4(2-) [extracellular region]
Outputs: Na+ [cytosol] + SO4(2-) [cytosol]
Catalyst: Homologues of SLC13A1 [plasma membrane], sodium:sulfate symporter activity
Where:
  Homologues of SLC13A1 = any of CG32921-ORFB (CG33934)(1-595), Dmel\CG7309(1-595), Indy2 (Indy-2)(1-595), Indy(1-595)
Evidence (PubMed): 11161786

Members (4): CG33934, CG7309, Indy, Indy-2

These steps make up the pathway: Sodium-coupled sulphate, di- and tri-carboxylate transporters
Reactome R-DME-433137

Part of: SLC-mediated transport of inorganic anions

Evidence (PubMed): 16211368